ROS detoxification in Parabacteroides merdae ERR2230111
Subsystem of AGORA2 Parabacteroides merdae ERR2230111, a genome-scale metabolic model of Parabacteroides merdae ERR2230111, version 2.01. It holds 3 reactions and 6 genes.
Reactions are grouped by the subsystem they have in other AGORA2 strains.

- 2 proton + 2 superoxide → Hydrogen peroxide + O2 in the cytoplasm. Superoxide Dismutase (EC 1.15.1.1), encoded by ERR2230111.contigs.RAST.CDS.3924.
- Hydrogen peroxide + Reduced thioredoxin → 2 Water + Oxidized thioredoxin in the cytoplasm. hydrogen peroxide reductase (thioredoxin) (EC 1.11.1.7), encoded by ERR2230111.contigs.RAST.CDS.3923 or ERR2230111.contigs.RAST.CDS.1119 or ERR2230111.contigs.RAST.CDS.3467 or ERR2230111.contigs.RAST.CDS.2003.
- 2 Hydrogen peroxide → 2 Water + O2 in the cytoplasm. Hydrogen-Peroxide:Hydrogen-Peroxide Oxidoreductase Ec:1.11.1.6, encoded by ERR2230111.contigs.RAST.CDS.3900.

Genes: ERR2230111.contigs.RAST.CDS.3924, ERR2230111.contigs.RAST.CDS.3923, ERR2230111.contigs.RAST.CDS.1119, ERR2230111.contigs.RAST.CDS.3467, ERR2230111.contigs.RAST.CDS.2003, ERR2230111.contigs.RAST.CDS.3900